Membrane Metabolism in Desulfobulbus elongatus DSM 2908
Subsystem of EMBL GEMs Desulfobulbus elongatus DSM 2908, a genome-scale metabolic model of Desulfobulbus elongatus DSM 2908. It holds 9 reactions and 2 genes.
The model file names no subsystems; reactions are grouped by the subsystem or pathway that their identifiers have in BiGG, VMH, KEGG or MetaCyc, so a group may be only a fragment of its pathway.

1. FASm220
   3 H+ + (S)-Methylmalonyl-CoA + 2 NADPH + Arachidic acid => CO2 + CoA + H2O + 2 NADP+ + Methyl behenic acid  (cytosol)
   Genes: WP_028318038.1

2. FASm240
   3 H+ + (S)-Methylmalonyl-CoA + 2 NADPH + Methyl behenic acid => CO2 + CoA + H2O + 2 NADP+ + Dimethyl lignoceric acid  (cytosol)
   Genes: WP_028318038.1

3. FASm260
   3 H+ + (S)-Methylmalonyl-CoA + 2 NADPH + Dimethyl lignoceric acid => CO2 + CoA + H2O + 2 NADP+ + Tri-methyl hexacosanoate  (cytosol)
   Genes: WP_028318038.1

4. FASm280
   3 H+ + (S)-Methylmalonyl-CoA + 2 NADPH + Tri-methyl hexacosanoate => CO2 + CoA + H2O + 2 NADP+ + Tetra-methyl octacosanoate  (cytosol)
   Genes: WP_028318038.1

5. PDIMAS
   2 H+ + 2 Tetra-methyl octacosanoate + Phthiocerol A => 2 H2O + Phthiocerol dimycocerosate A (Mtb)  (cytosol)

6. PREPTHS
   14 H+ + 2 Malonyl-CoA + 2 (S)-Methylmalonyl-CoA + 10 NADPH + Eicosanoyl-ACP (n-C20:0) => 2 CO2 + 4 CoA + 5 H2O + 10 NADP+ + Phthiocerol precursor bound ACP  (cytosol)

7. PREPHACPH
   H2O + Phthiocerol precursor bound ACP => Acyl carrier protein + H+ + Phthiocerol precursor  (cytosol)
   Genes: WP_028319415.1

8. PHTHDLS
   H+ + Phthiocerol precursor => CO2 + Phthiodolone  (cytosol)

9. PHTHS
   S-Adenosyl-L-methionine + NADPH + Phthiodolone => S-Adenosyl-L-homocysteine + NADP+ + Phthiocerol A  (cytosol)